Solyc03g112930.2 targets (part 3 of 3)
Solanum lycopersicum, PlantRegMap

Method: promoter scan with the factor's binding motif, no further support

Genes with the motif in their promoter, continued:
Solyc08g062560.2, Solyc08g062650.2, Solyc08g062780.1, Solyc08g062820.2, Solyc08g063010.2, Solyc08g063020.1, Solyc08g063050.2, Solyc08g065290.1, Solyc08g065380.2, Solyc08g065400.1, Solyc08g065410.1, Solyc08g065690.1, Solyc08g065770.1, Solyc08g065800.1, Solyc08g065840.2, Solyc08g065880.2, Solyc08g065900.2, Solyc08g065960.1, Solyc08g065970.2, Solyc08g066080.1, Solyc08g066120.2, Solyc08g066170.2, Solyc08g066360.2, Solyc08g066540.2, Solyc08g066600.2,
Solyc08g066670.2, Solyc08g066700.2, Solyc08g066750.2, Solyc08g066970.2, Solyc08g067000.2, Solyc08g067200.1, Solyc08g067230.2, Solyc08g067280.1, Solyc08g067470.2, Solyc08g067640.1, Solyc08g067810.2, Solyc08g067840.2, Solyc08g068050.2, Solyc08g068060.2, Solyc08g068070.2, Solyc08g068080.2, Solyc08g068090.2, Solyc08g068100.2, Solyc08g068270.2, Solyc08g068280.1, Solyc08g068440.2, Solyc08g068660.1, Solyc08g068710.1, Solyc08g068740.1, Solyc08g068950.1,
Solyc08g068970.2, Solyc08g069010.2, Solyc08g069040.2, Solyc08g069050.2, Solyc08g069170.1, Solyc08g069200.1, Solyc08g074240.2, Solyc08g074500.2, Solyc08g074820.1, Solyc08g075120.2, Solyc08g075200.1, Solyc08g075280.2, Solyc08g075290.1, Solyc08g075320.2, Solyc08g075460.2, Solyc08g075740.1, Solyc08g075810.2, Solyc08g075830.2, Solyc08g075930.2, Solyc08g075950.1, Solyc08g075990.2, Solyc08g076000.2, Solyc08g076080.2, Solyc08g076130.2, Solyc08g076190.2,
Solyc08g076400.2, Solyc08g076560.1, Solyc08g076670.2, Solyc08g076690.1, Solyc08g076780.1, Solyc08g076800.2, Solyc08g076830.1, Solyc08g077020.1, Solyc08g077200.2, Solyc08g077220.2, Solyc08g077290.1, Solyc08g077370.2, Solyc08g077380.2, Solyc08g077490.1, Solyc08g077910.2, Solyc08g077990.2, Solyc08g078300.2, Solyc08g078410.1, Solyc08g078550.1, Solyc08g078560.2, Solyc08g078600.2, Solyc08g078870.1, Solyc08g078950.2, Solyc08g079070.2, Solyc08g079480.2,
Solyc08g079510.2, Solyc08g079600.2, Solyc08g079630.2, Solyc08g079650.2, Solyc08g079690.2, Solyc08g079750.2, Solyc08g079760.2, Solyc08g079810.2, Solyc08g079820.2, Solyc08g079840.1, Solyc08g080010.1, Solyc08g080050.2, Solyc08g080330.1, Solyc08g080350.1, Solyc08g080410.2, Solyc08g080450.1, Solyc08g080500.2, Solyc08g080520.2, Solyc08g080590.2, Solyc08g080600.1, Solyc08g080610.1, Solyc08g080660.1, Solyc08g080680.2, Solyc08g080720.2, Solyc08g080730.2,
Solyc08g080740.2, Solyc08g080760.1, Solyc08g080780.2, Solyc08g080860.2, Solyc08g080880.1, Solyc08g080890.2, Solyc08g080980.2, Solyc08g080990.2, Solyc08g081000.2, Solyc08g081330.2, Solyc08g081420.2, Solyc08g081610.2, Solyc08g081650.1, Solyc08g081740.2, Solyc08g081840.2, Solyc08g081940.2, Solyc08g082040.2, Solyc08g082110.2, Solyc08g082280.2, Solyc08g082360.1, Solyc08g082390.2, Solyc08g082440.2, Solyc08g082490.1, Solyc08g082540.2, Solyc08g082570.2,
Solyc08g082610.2, Solyc08g082710.2, Solyc08g082730.2, Solyc08g082760.2, Solyc08g082780.1, Solyc08g082910.1, Solyc08g082990.2, Solyc08g083140.2, Solyc08g083250.2, Solyc08g083300.2, Solyc09g005040.1, Solyc09g005100.2, Solyc09g005120.2, Solyc09g005150.1, Solyc09g005330.2, Solyc09g005380.1, Solyc09g005410.1, Solyc09g005420.2, Solyc09g005560.2, Solyc09g005680.1, Solyc09g005690.2, Solyc09g005760.2, Solyc09g005810.2, Solyc09g005820.1, Solyc09g005900.2,
Solyc09g005990.2, Solyc09g007170.2, Solyc09g007190.2, Solyc09g007230.2, Solyc09g007270.2, Solyc09g007300.1, Solyc09g007440.2, Solyc09g007670.2, Solyc09g007790.1, Solyc09g007930.2, Solyc09g007990.2, Solyc09g008310.2, Solyc09g008490.2, Solyc09g008550.2, Solyc09g008610.2, Solyc09g008700.1, Solyc09g008760.1, Solyc09g008810.2, Solyc09g008990.2, Solyc09g009430.2, Solyc09g009440.1, Solyc09g009540.2, Solyc09g009570.1, Solyc09g009620.1, Solyc09g009670.2,
Solyc09g009690.2, Solyc09g009700.2, Solyc09g009720.1, Solyc09g009760.1, Solyc09g010140.1, Solyc09g010200.2, Solyc09g010250.1, Solyc09g010630.2, Solyc09g010640.2, Solyc09g010680.2, Solyc09g010880.2, Solyc09g010890.1, Solyc09g011180.1, Solyc09g011300.2, Solyc09g011330.1, Solyc09g011410.2, Solyc09g011450.2, Solyc09g011470.2, Solyc09g011580.2, Solyc09g011750.2, Solyc09g011900.1, Solyc09g011950.1, Solyc09g013070.2, Solyc09g013080.2, Solyc09g013140.1,
Solyc09g014200.1, Solyc09g014300.2, Solyc09g014480.1, Solyc09g014510.2, Solyc09g014790.2, Solyc09g014820.2, Solyc09g015070.2, Solyc09g015440.1, Solyc09g015710.1, Solyc09g016930.1, Solyc09g018130.1, Solyc09g018150.1, Solyc09g018160.2, Solyc09g018280.1, Solyc09g018310.2, Solyc09g018550.1, Solyc09g018560.1, Solyc09g018610.1, Solyc09g018710.2, Solyc09g018740.1, Solyc09g018770.1, Solyc09g018880.1, Solyc09g018920.1, Solyc09g018960.2, Solyc09g018970.1,
Solyc09g020020.1, Solyc09g020040.1, Solyc09g020150.2, Solyc09g020200.1, Solyc09g025220.1, Solyc09g025270.2, Solyc09g030440.1, Solyc09g031650.2, Solyc09g031710.1, Solyc09g031930.2, Solyc09g040200.1, Solyc09g042230.1, Solyc09g042360.1, Solyc09g042400.1, Solyc09g042420.1, Solyc09g042700.2, Solyc09g042750.2, Solyc09g047840.2, Solyc09g047870.2, Solyc09g055250.2, Solyc09g055400.1, Solyc09g055680.1, Solyc09g055770.1, Solyc09g055880.1, Solyc09g055920.2,
Solyc09g055940.2, Solyc09g055990.1, Solyc09g056260.2, Solyc09g056280.1, Solyc09g057520.1, Solyc09g057580.2, Solyc09g057600.1, Solyc09g057680.2, Solyc09g057710.2, Solyc09g057760.2, Solyc09g058980.2, Solyc09g059340.1, Solyc09g059470.2, Solyc09g059590.1, Solyc09g059600.2, Solyc09g059610.2, Solyc09g059630.1, Solyc09g059670.2, Solyc09g059870.1, Solyc09g059890.1, Solyc09g059960.2, Solyc09g060010.1, Solyc09g060170.1, Solyc09g061360.1, Solyc09g061490.1,
Solyc09g061640.1, Solyc09g061930.2, Solyc09g063020.2, Solyc09g063070.2, Solyc09g064330.1, Solyc09g064390.2, Solyc09g064430.2, Solyc09g064520.2, Solyc09g064590.2, Solyc09g064790.2, Solyc09g064830.1, Solyc09g064840.2, Solyc09g065010.2, Solyc09g065070.1, Solyc09g065080.1, Solyc09g065190.1, Solyc09g065230.1, Solyc09g065280.2, Solyc09g065360.2, Solyc09g065410.2, Solyc09g065430.2, Solyc09g065510.2, Solyc09g065550.2, Solyc09g065620.2, Solyc09g065730.2,
Solyc09g065750.2, Solyc09g065840.2, Solyc09g065860.2, Solyc09g065880.2, Solyc09g065950.2, Solyc09g066030.1, Solyc09g066290.2, Solyc09g066330.1, Solyc09g066380.1, Solyc09g066430.2, Solyc09g066440.2, Solyc09g072600.1, Solyc09g072630.2, Solyc09g072670.2, Solyc09g072690.1, Solyc09g072750.2, Solyc09g072810.2, Solyc09g072880.2, Solyc09g072890.1, Solyc09g072910.1, Solyc09g073010.1, Solyc09g073020.1, Solyc09g074170.1, Solyc09g074260.1, Solyc09g074300.1,
Solyc09g074310.2, Solyc09g074350.1, Solyc09g074460.1, Solyc09g074470.2, Solyc09g074530.2, Solyc09g074540.2, Solyc09g074560.2, Solyc09g074630.2, Solyc09g074680.2, Solyc09g074690.2, Solyc09g074860.2, Solyc09g075010.2, Solyc09g075210.2, Solyc09g075240.1, Solyc09g075310.1, Solyc09g075470.2, Solyc09g075550.2, Solyc09g075560.1, Solyc09g075730.2, Solyc09g075840.2, Solyc09g076030.2, Solyc09g082050.2, Solyc09g082170.2, Solyc09g082190.1, Solyc09g082280.2,
Solyc09g082380.2, Solyc09g082420.1, Solyc09g082430.1, Solyc09g082440.1, Solyc09g082460.2, Solyc09g082480.1, Solyc09g082490.2, Solyc09g082860.2, Solyc09g082870.1, Solyc09g082880.1, Solyc09g082900.2, Solyc09g082940.2, Solyc09g083030.1, Solyc09g083100.1, Solyc09g083180.2, Solyc09g083250.2, Solyc09g083340.1, Solyc09g083410.2, Solyc09g089560.2, Solyc09g089620.1, Solyc09g089870.2, Solyc09g089950.1, Solyc09g090010.2, Solyc09g090190.2, Solyc09g090300.2,
Solyc09g090340.1, Solyc09g090380.1, Solyc09g090420.2, Solyc09g090540.2, Solyc09g090660.2, Solyc09g090680.2, Solyc09g091100.2, Solyc09g091130.2, Solyc09g091160.1, Solyc09g091180.2, Solyc09g091250.2, Solyc09g091310.1, Solyc09g091320.1, Solyc09g091330.1, Solyc09g091380.1, Solyc09g091430.2, Solyc09g091520.1, Solyc09g091610.2, Solyc09g091700.2, Solyc09g091830.2, Solyc09g091920.2, Solyc09g091960.2, Solyc09g092180.2, Solyc09g092220.2, Solyc09g092300.2,
Solyc09g092310.1, Solyc09g092330.1, Solyc09g092350.1, Solyc09g092460.2, Solyc09g092490.2, Solyc09g092510.2, Solyc09g092680.2, Solyc09g092700.2, Solyc09g092730.1, Solyc09g097890.2, Solyc09g097900.2, Solyc09g097920.1, Solyc09g098240.2, Solyc09g098570.1, Solyc10g005130.2, Solyc10g005140.1, Solyc10g005170.1, Solyc10g005210.2, Solyc10g005220.2, Solyc10g005250.2, Solyc10g005330.2, Solyc10g005350.2, Solyc10g005360.2, Solyc10g005430.2, Solyc10g005440.1,
Solyc10g005510.2, Solyc10g005710.1, Solyc10g005730.2, Solyc10g005900.2, Solyc10g005910.2, Solyc10g005920.2, Solyc10g006030.2, Solyc10g006040.1, Solyc10g006160.1, Solyc10g006220.2, Solyc10g006380.1, Solyc10g006450.2, Solyc10g006530.2, Solyc10g006640.2, Solyc10g006650.2, Solyc10g006850.2, Solyc10g007070.2, Solyc10g007130.2, Solyc10g007380.1, Solyc10g007390.2, Solyc10g007450.1, Solyc10g007670.2, Solyc10g007710.2, Solyc10g007790.2, Solyc10g007950.2,
Solyc10g007980.2, Solyc10g008060.2, Solyc10g008190.2, Solyc10g008210.2, Solyc10g008230.1, Solyc10g008470.2, Solyc10g008480.2, Solyc10g008490.2, Solyc10g008570.2, Solyc10g008740.2, Solyc10g008790.2, Solyc10g008900.2, Solyc10g008960.1, Solyc10g009020.2, Solyc10g009030.2, Solyc10g009040.2, Solyc10g009080.2, Solyc10g009140.2, Solyc10g009260.1, Solyc10g009270.2, Solyc10g009290.1, Solyc10g009310.2, Solyc10g009360.2, Solyc10g009410.1, Solyc10g009430.2,
Solyc10g009530.2, Solyc10g009540.1, Solyc10g011730.2, Solyc10g011780.1, Solyc10g011810.2, Solyc10g011870.2, Solyc10g011910.2, Solyc10g011940.1, Solyc10g017500.1, Solyc10g017550.2, Solyc10g017570.2, Solyc10g017610.1, Solyc10g017640.1, Solyc10g017770.1, Solyc10g017790.1, Solyc10g017850.2, Solyc10g017990.1, Solyc10g018260.1, Solyc10g018280.1, Solyc10g018290.1, Solyc10g018310.1, Solyc10g018320.1, Solyc10g018380.1, Solyc10g018430.1, Solyc10g018720.1,
Solyc10g018790.1, Solyc10g018920.1, Solyc10g018960.1, Solyc10g019030.1, Solyc10g019170.1, Solyc10g019190.1, Solyc10g024290.1, Solyc10g024400.1, Solyc10g024420.1, Solyc10g024430.1, Solyc10g036750.1, Solyc10g037910.1, Solyc10g037960.1, Solyc10g038180.1, Solyc10g039190.1, Solyc10g039340.1, Solyc10g039400.1, Solyc10g039410.1, Solyc10g044510.1, Solyc10g044640.1, Solyc10g044730.1, Solyc10g044920.1, Solyc10g044960.1, Solyc10g045280.1, Solyc10g045340.1,
Solyc10g045400.1, Solyc10g045480.1, Solyc10g045510.1, Solyc10g045540.1, Solyc10g045620.1, Solyc10g046860.1, Solyc10g047010.1, Solyc10g047030.1, Solyc10g047290.1, Solyc10g047420.1, Solyc10g047490.1, Solyc10g047530.1, Solyc10g047650.1, Solyc10g047660.1, Solyc10g047760.1, Solyc10g047900.1, Solyc10g047930.1, Solyc10g047980.1, Solyc10g048080.1, Solyc10g049310.1, Solyc10g049420.1, Solyc10g049520.1, Solyc10g049550.1, Solyc10g049790.1, Solyc10g049800.1,
Solyc10g049870.1, Solyc10g050170.1, Solyc10g050230.1, Solyc10g050270.1, Solyc10g050350.1, Solyc10g050400.1, Solyc10g050750.1, Solyc10g050760.1, Solyc10g050850.1, Solyc10g050980.1, Solyc10g051070.1, Solyc10g051150.1, Solyc10g051300.1, Solyc10g052490.1, Solyc10g052550.1, Solyc10g052680.1, Solyc10g052710.1, Solyc10g052880.1, Solyc10g053960.1, Solyc10g054040.1, Solyc10g054060.1, Solyc10g054110.1, Solyc10g054120.1, Solyc10g054280.1, Solyc10g054320.1,
Solyc10g054540.1, Solyc10g054740.1, Solyc10g054830.1, Solyc10g054930.1, Solyc10g055570.1, Solyc10g055580.1, Solyc10g055590.1, Solyc10g055610.1, Solyc10g055660.1, Solyc10g055670.1, Solyc10g055710.1, Solyc10g055790.1, Solyc10g055800.1, Solyc10g061840.1, Solyc10g062160.1, Solyc10g074360.1, Solyc10g074470.1, Solyc10g074560.1, Solyc10g074590.1, Solyc10g074710.1, Solyc10g074800.1, Solyc10g074860.1, Solyc10g074870.1, Solyc10g075080.1, Solyc10g075120.1,
Solyc10g076230.1, Solyc10g076350.1, Solyc10g076380.1, Solyc10g076450.1, Solyc10g076470.1, Solyc10g076660.1, Solyc10g076730.1, Solyc10g076850.1, Solyc10g076920.1, Solyc10g076930.1, Solyc10g076970.1, Solyc10g077020.1, Solyc10g077120.1, Solyc10g078260.1, Solyc10g078300.1, Solyc10g078410.1, Solyc10g078440.1, Solyc10g078580.1, Solyc10g078610.1, Solyc10g078670.1, Solyc10g078690.1, Solyc10g078860.1, Solyc10g078870.1, Solyc10g078930.1, Solyc10g079000.1,
Solyc10g079010.1, Solyc10g079030.1, Solyc10g079330.1, Solyc10g079420.1, Solyc10g079450.1, Solyc10g079600.1, Solyc10g079690.1, Solyc10g079880.1, Solyc10g080260.1, Solyc10g080330.1, Solyc10g080340.1, Solyc10g080360.1, Solyc10g080530.1, Solyc10g080550.1, Solyc10g080580.1, Solyc10g080600.1, Solyc10g080760.1, Solyc10g080770.1, Solyc10g080810.1, Solyc10g080900.1, Solyc10g080920.1, Solyc10g080980.1, Solyc10g081010.1, Solyc10g081320.1, Solyc10g081340.1,
Solyc10g081410.1, Solyc10g081450.1, Solyc10g081500.1, Solyc10g081630.1, Solyc10g081690.1, Solyc10g081760.1, Solyc10g082040.1, Solyc10g082060.1, Solyc10g083060.1, Solyc10g083210.1, Solyc10g083250.1, Solyc10g083280.1, Solyc10g083520.1, Solyc10g083590.1, Solyc10g083640.1, Solyc10g083670.1, Solyc10g083720.1, Solyc10g083810.1, Solyc10g083870.1, Solyc10g083890.1, Solyc10g083920.1, Solyc10g083990.1, Solyc10g084070.1, Solyc10g084160.1, Solyc10g084270.1,
Solyc10g084290.1, Solyc10g084510.1, Solyc10g084630.1, Solyc10g084800.1, Solyc10g084830.1, Solyc10g084950.1, Solyc10g085310.1, Solyc10g085370.1, Solyc10g085590.1, Solyc10g085630.1, Solyc10g085720.1, Solyc10g085730.1, Solyc10g085750.1, Solyc10g085760.1, Solyc10g085950.1, Solyc10g086020.1, Solyc10g086030.1, Solyc10g086040.1, Solyc10g086110.1, Solyc10g086130.1, Solyc10g086170.1, Solyc10g086200.1, Solyc10g086230.1, Solyc10g086340.1, Solyc10g086450.1,
Solyc10g086530.1, Solyc10g086600.1, Solyc10g086700.1, Solyc11g005120.1, Solyc11g005220.1, Solyc11g005250.1, Solyc11g005330.1, Solyc11g005630.1, Solyc11g005700.1, Solyc11g005740.1, Solyc11g005750.1, Solyc11g005760.1, Solyc11g005780.1, Solyc11g005860.1, Solyc11g006140.1, Solyc11g006270.1, Solyc11g006310.1, Solyc11g006320.1, Solyc11g006370.1, Solyc11g006540.1, Solyc11g006560.1, Solyc11g006670.1, Solyc11g006770.1, Solyc11g006790.1, Solyc11g006830.1,
Solyc11g007010.1, Solyc11g007070.1, Solyc11g007380.1, Solyc11g007620.1, Solyc11g007650.1, Solyc11g007670.1, Solyc11g007720.1, Solyc11g007740.1, Solyc11g007870.1, Solyc11g007900.1, Solyc11g007930.1, Solyc11g008080.1, Solyc11g008220.1, Solyc11g008440.1, Solyc11g008570.1, Solyc11g008580.1, Solyc11g008780.1, Solyc11g008800.1, Solyc11g008860.1, Solyc11g008900.1, Solyc11g008940.1, Solyc11g008950.1, Solyc11g008990.1, Solyc11g009040.1, Solyc11g010100.1,
Solyc11g010180.1, Solyc11g010190.1, Solyc11g010290.1, Solyc11g010340.1, Solyc11g010410.1, Solyc11g010450.1, Solyc11g010730.1, Solyc11g010860.1, Solyc11g010940.1, Solyc11g011130.1, Solyc11g011150.1, Solyc11g011180.1, Solyc11g011200.1, Solyc11g011230.1, Solyc11g011350.1, Solyc11g011460.1, Solyc11g011620.1, Solyc11g011770.1, Solyc11g011830.1, Solyc11g011900.1, Solyc11g011940.1, Solyc11g011950.1, Solyc11g012130.1, Solyc11g012140.1, Solyc11g012170.1,
Solyc11g012200.1, Solyc11g012320.1, Solyc11g012680.1, Solyc11g012780.1, Solyc11g012830.1, Solyc11g012930.1, Solyc11g012940.1, Solyc11g012980.1, Solyc11g013110.1, Solyc11g013180.1, Solyc11g013330.1, Solyc11g013430.1, Solyc11g013650.1, Solyc11g013700.1, Solyc11g015910.1, Solyc11g016970.1, Solyc11g016990.1, Solyc11g017200.1, Solyc11g017220.1, Solyc11g017240.1, Solyc11g018470.1, Solyc11g018480.1, Solyc11g018660.1, Solyc11g018670.1, Solyc11g018700.1,
Solyc11g018720.1, Solyc11g018800.1, Solyc11g019930.1, Solyc11g019990.1, Solyc11g020050.1, Solyc11g020170.1, Solyc11g020190.1, Solyc11g020240.1, Solyc11g020300.1, Solyc11g020920.1, Solyc11g020990.1, Solyc11g021070.1, Solyc11g021340.1, Solyc11g022380.1, Solyc11g022390.1, Solyc11g022460.1, Solyc11g022530.1, Solyc11g022600.1, Solyc11g027820.1, Solyc11g027840.1, Solyc11g027880.1, Solyc11g027890.1, Solyc11g027950.1, Solyc11g028000.1, Solyc11g028070.1,
Solyc11g030400.1, Solyc11g030520.1, Solyc11g030720.1, Solyc11g030810.1, Solyc11g030840.1, Solyc11g030920.1, Solyc11g032070.1, Solyc11g032150.1, Solyc11g039580.1, Solyc11g039620.1, Solyc11g039720.1, Solyc11g039980.1, Solyc11g039990.1, Solyc11g040240.1, Solyc11g040270.1, Solyc11g040300.1, Solyc11g042430.1, Solyc11g042570.1, Solyc11g042630.1, Solyc11g042700.1, Solyc11g042710.1, Solyc11g043070.1, Solyc11g043160.1, Solyc11g043170.1, Solyc11g044210.1,
Solyc11g044260.1, Solyc11g044280.1, Solyc11g044360.1, Solyc11g044460.1, Solyc11g044530.1, Solyc11g044770.1, Solyc11g044850.1, Solyc11g044870.1, Solyc11g044900.1, Solyc11g045010.1, Solyc11g045070.1, Solyc11g045320.1, Solyc11g045340.1, Solyc11g045590.1, Solyc11g050760.1, Solyc11g050810.1, Solyc11g050830.1, Solyc11g050880.1, Solyc11g050940.1, Solyc11g051080.1, Solyc11g056370.1, Solyc11g056390.1, Solyc11g061750.1, Solyc11g062150.1, Solyc11g062260.1,
Solyc11g062290.1, Solyc11g062330.1, Solyc11g062370.1, Solyc11g062420.1, Solyc11g063440.1, Solyc11g063590.1, Solyc11g063660.1, Solyc11g063720.1, Solyc11g064750.1, Solyc11g064900.1, Solyc11g064960.1, Solyc11g065090.1, Solyc11g065130.1, Solyc11g065140.1, Solyc11g065150.1, Solyc11g065220.1, Solyc11g065240.1, Solyc11g065260.1, Solyc11g065400.1, Solyc11g065660.1, Solyc11g065740.1, Solyc11g065820.1, Solyc11g065900.1, Solyc11g066000.1, Solyc11g066020.1,
Solyc11g066080.1, Solyc11g066150.1, Solyc11g066250.1, Solyc11g066260.1, Solyc11g066310.1, Solyc11g066350.1, Solyc11g066360.1, Solyc11g066410.1, Solyc11g066450.1, Solyc11g066620.1, Solyc11g066640.1, Solyc11g066690.1, Solyc11g066700.1, Solyc11g066710.1, Solyc11g066760.1, Solyc11g067020.1, Solyc11g067100.1, Solyc11g067310.1, Solyc11g068400.1, Solyc11g068520.1, Solyc11g068610.1, Solyc11g068620.1, Solyc11g068650.1, Solyc11g068770.1, Solyc11g068910.1,
Solyc11g068990.1, Solyc11g069120.1, Solyc11g069400.1, Solyc11g069480.1, Solyc11g069530.1, Solyc11g069690.1, Solyc11g069720.1, Solyc11g069730.1, Solyc11g069970.1, Solyc11g070030.1, Solyc11g070110.1, Solyc11g071310.1, Solyc11g071580.1, Solyc11g071640.1, Solyc11g071820.1, Solyc11g071910.1, Solyc11g072170.1, Solyc11g072190.1, Solyc11g072210.1, Solyc11g072230.1, Solyc11g072390.1, Solyc11g072410.1, Solyc11g072450.1, Solyc11g072470.1, Solyc11g072520.1,
Solyc11g072620.1, Solyc11g072660.1, Solyc11g072670.1, Solyc11g072800.1, Solyc11g072810.1, Solyc11g072820.1, Solyc11g072910.1, Solyc11g072960.1, Solyc11g072990.1, Solyc11g073000.1, Solyc11g073020.1, Solyc12g005090.1, Solyc12g005210.1, Solyc12g005290.1, Solyc12g005430.1, Solyc12g005550.1, Solyc12g005570.1, Solyc12g005670.1, Solyc12g005680.1, Solyc12g005700.1, Solyc12g005790.1, Solyc12g005820.1, Solyc12g005930.1, Solyc12g006010.1, Solyc12g006030.1,
Solyc12g006060.1, Solyc12g006080.1, Solyc12g006260.1, Solyc12g006280.1, Solyc12g006420.1, Solyc12g006510.1, Solyc12g006660.1, Solyc12g006800.1, Solyc12g006880.1, Solyc12g006890.1, Solyc12g006950.1, Solyc12g006980.1, Solyc12g007050.1, Solyc12g007080.1, Solyc12g007110.1, Solyc12g007160.1, Solyc12g008450.1, Solyc12g008480.1, Solyc12g008490.1, Solyc12g008500.1, Solyc12g008560.1, Solyc12g008570.1, Solyc12g008610.1, Solyc12g008830.1, Solyc12g008890.1,
Solyc12g008900.1, Solyc12g008940.1, Solyc12g009060.1, Solyc12g009070.1, Solyc12g009090.1, Solyc12g009110.1, Solyc12g009230.1, Solyc12g009290.1, Solyc12g009370.1, Solyc12g009430.1, Solyc12g009480.1, Solyc12g009590.1, Solyc12g009600.1, Solyc12g009810.1, Solyc12g009930.1, Solyc12g009970.1, Solyc12g010110.1, Solyc12g010370.1, Solyc12g010430.1, Solyc12g010450.1, Solyc12g010560.1, Solyc12g010680.1, Solyc12g010690.1, Solyc12g010700.1, Solyc12g010730.1,
Solyc12g010760.1, Solyc12g010770.1, Solyc12g010800.1, Solyc12g010820.1, Solyc12g010910.1, Solyc12g010990.1, Solyc12g011100.1, Solyc12g011290.1, Solyc12g011360.1, Solyc12g013590.1, Solyc12g013730.1, Solyc12g013870.1, Solyc12g014060.1, Solyc12g014090.1, Solyc12g014170.1, Solyc12g014260.1, Solyc12g014340.1, Solyc12g014420.1, Solyc12g014440.1, Solyc12g014450.1, Solyc12g014550.1, Solyc12g015650.1, Solyc12g015680.1, Solyc12g015770.1, Solyc12g015940.1,
Solyc12g015990.1, Solyc12g016000.1, Solyc12g016120.1, Solyc12g016210.1, Solyc12g017540.1, Solyc12g017700.1, Solyc12g017880.1, Solyc12g019010.1, Solyc12g019020.1, Solyc12g019150.1, Solyc12g019280.1, Solyc12g019290.1, Solyc12g019370.1, Solyc12g019410.1, Solyc12g019500.1, Solyc12g019710.1, Solyc12g019740.1, Solyc12g019790.1, Solyc12g019890.1, Solyc12g020050.1, Solyc12g020110.1, Solyc12g020130.1, Solyc12g021190.1, Solyc12g021230.1, Solyc12g027580.1,
Solyc12g027830.1, Solyc12g032920.1, Solyc12g035490.1, Solyc12g035530.1, Solyc12g035680.1, Solyc12g035710.1, Solyc12g035720.1, Solyc12g036030.1, Solyc12g036220.1, Solyc12g036290.1, Solyc12g036320.1, Solyc12g036370.1, Solyc12g036400.1, Solyc12g036430.1, Solyc12g036500.1, Solyc12g036650.1, Solyc12g036740.1, Solyc12g036760.1, Solyc12g036770.1, Solyc12g036790.1, Solyc12g036850.1, Solyc12g038090.1, Solyc12g038170.1, Solyc12g038240.1, Solyc12g038250.1,
Solyc12g038330.1, Solyc12g038470.1, Solyc12g038480.1, Solyc12g038640.1, Solyc12g038730.1, Solyc12g038790.1, Solyc12g039080.1, Solyc12g040300.1, Solyc12g040320.1, Solyc12g040460.1, Solyc12g040520.1, Solyc12g040750.1, Solyc12g041890.1, Solyc12g041980.1, Solyc12g041990.1, Solyc12g042010.1, Solyc12g042180.1, Solyc12g042340.1, Solyc12g042390.1, Solyc12g042520.1, Solyc12g042800.1, Solyc12g042890.1, Solyc12g042950.1, Solyc12g044230.1, Solyc12g044240.1,
Solyc12g044390.1, Solyc12g044450.1, Solyc12g044480.1, Solyc12g044610.1, Solyc12g044730.1, Solyc12g044920.1, Solyc12g049050.1, Solyc12g049150.1, Solyc12g049170.1, Solyc12g049180.1, Solyc12g049210.1, Solyc12g049300.1, Solyc12g049370.1, Solyc12g049430.1, Solyc12g049450.1, Solyc12g049520.1, Solyc12g049640.1, Solyc12g055680.1, Solyc12g055700.1, Solyc12g055710.1, Solyc12g055920.1, Solyc12g056080.1, Solyc12g056200.1, Solyc12g056390.1, Solyc12g056410.1,
Solyc12g056420.1, Solyc12g056510.1, Solyc12g056600.2, Solyc12g056640.1, Solyc12g056700.1, Solyc12g056720.1, Solyc12g056750.1, Solyc12g056950.1, Solyc12g056990.1, Solyc12g057100.1, Solyc12g057130.1, Solyc12g062230.1, Solyc12g062510.1, Solyc12g062520.1, Solyc12g062680.1, Solyc12g063030.1, Solyc12g070120.1, Solyc12g070180.1, Solyc12g070190.1, Solyc12g087830.1, Solyc12g087860.1, Solyc12g088120.1, Solyc12g088210.1, Solyc12g088280.1, Solyc12g088300.1,
Solyc12g088440.1, Solyc12g088500.1, Solyc12g088530.1, Solyc12g088600.1, Solyc12g088790.1, Solyc12g088980.1, Solyc12g089100.1, Solyc12g089160.1, Solyc12g089170.1, Solyc12g089240.1, Solyc12g089260.1, Solyc12g089340.1, Solyc12g094650.1, Solyc12g094710.1, Solyc12g095740.1, Solyc12g095790.1, Solyc12g095920.1, Solyc12g095990.1, Solyc12g096020.1, Solyc12g096290.1, Solyc12g096310.1, Solyc12g096380.1, Solyc12g096410.1, Solyc12g096500.1, Solyc12g096640.1,
Solyc12g096690.1, Solyc12g096880.1, Solyc12g096970.1, Solyc12g096990.1, Solyc12g097060.1, Solyc12g097090.1, Solyc12g098090.1, Solyc12g098120.1, Solyc12g098140.1, Solyc12g098320.1, Solyc12g098410.1, Solyc12g098500.1, Solyc12g098540.1, Solyc12g098580.1, Solyc12g098620.1, Solyc12g098690.1, Solyc12g098950.1, Solyc12g099240.1, Solyc12g099470.1, Solyc12g099480.1, Solyc12g099600.1, Solyc12g099610.1, Solyc12g099710.1, Solyc12g099760.1, Solyc12g099870.1,
Solyc12g099890.1, Solyc12g099920.1, Solyc12g099960.1, Solyc12g100100.1, Solyc12g100350.1, SP2G, SPM1, SPT, ST1, ST4.1, Suv, T6, TAO3, TBG1, TBG4, TBG5, TCP12, TCP20, TCP21, TCP22, TCP3, TCTR2, TDR6, TFT1, TH2,
THT1-4, TKn3, TLOG1, Tm-1, tm-2, TMT, TMT2, Tom52, TOP6A, TPI, TPP3, TPX2, TRM16/32c, TRM19, TRM26a, TRM30, TRM30/34a, TRN1, TUB, UBC, UBC11, Uev1C, VIN3, VP1, VP2,
Wfi1, WRKY45, WRKY72a, WRKY81, WRKYIId, XIP1-1-beta, XRN4, XTH1, XTH5, YABBY5a, ypt2, ZFP2, ZIP
